# Lysine biosynthesis - Francisella tularensis subsp. novicida U112
KEGG pathway ftx00300
Organism: Francisella tularensis subsp. novicida U112 (Prokaryotes > Bacteria > other Gammaproteobacteria > Francisella)
The steps and any description are KEGG's general ones. This genome's genes are matched to them by orthology.
Class: Metabolism > Amino acid metabolism

[Lysine biosynthesis, succinyl-DAP pathway, aspartate => lysine (module M00016, partly present)]
1. L-Aspartate => 4-Phospho-L-aspartate. ATP + L-Aspartate <=> ADP + 4-Phospho-L-aspartate (R00480, EC 2.7.2.4). Catalysed by aspartate kinase: AW25_257; bifunctional aspartokinase / homoserine dehydrogenase 1: AW25_1504.
2. 4-Phospho-L-aspartate => L-Aspartate 4-semialdehyde. L-Aspartate 4-semialdehyde + Orthophosphate + NADP+ <=> 4-Phospho-L-aspartate + NADPH + H+ (R02291, EC 1.2.1.11). Catalysed by aspartate-semialdehyde dehydrogenase: asd (AW25_1505).
3. L-Aspartate 4-semialdehyde => (2S,4S)-4-Hydroxy-2,3,4,5-tetrahydrodipicolinate. L-Aspartate 4-semialdehyde + Pyruvate <=> (2S,4S)-4-Hydroxy-2,3,4,5-tetrahydrodipicolinate + H2O (R10147, EC 4.3.3.7). Catalysed by 4-hydroxy-tetrahydrodipicolinate synthase: dapA (AW25_259).
4. (2S,4S)-4-Hydroxy-2,3,4,5-tetrahydrodipicolinate => 2,3,4,5-Tetrahydrodipicolinate. 2,3,4,5-Tetrahydrodipicolinate + NAD+ + H2O <=> (2S,4S)-4-Hydroxy-2,3,4,5-tetrahydrodipicolinate + NADH + H+ (R04198, EC 1.17.1.8). Catalysed by 4-hydroxy-tetrahydrodipicolinate reductase: AW25_258. Alternatively: 2,3,4,5-Tetrahydrodipicolinate + NADP+ + H2O <=> (2S,4S)-4-Hydroxy-2,3,4,5-tetrahydrodipicolinate + NADPH + H+ (R04199, EC 1.17.1.8). Catalysed by 4-hydroxy-tetrahydrodipicolinate reductase: AW25_258.
5. 2,3,4,5-Tetrahydrodipicolinate => N-Succinyl-2-L-amino-6-oxoheptanedioate. Succinyl-CoA + 2,3,4,5-Tetrahydrodipicolinate + H2O <=> CoA + N-Succinyl-2-L-amino-6-oxoheptanedioate (R04365, EC 2.3.1.117). Catalysed by 2,3,4,5-tetrahydropyridine-2,6-dicarboxylate N-succinyltransferase: AW25_260.
6. N-Succinyl-2-L-amino-6-oxoheptanedioate <=> N-Succinyl-LL-2,6-diaminoheptanedioate. Reaction R04475. No gene is listed for this step.
7. N-Succinyl-LL-2,6-diaminoheptanedioate => LL-2,6-Diaminoheptanedioate. Reaction R02734. No gene is listed for this step.
8. LL-2,6-Diaminoheptanedioate <=> meso-2,6-Diaminoheptanedioate. Reaction R02735. No gene is listed for this step.
9. meso-2,6-Diaminoheptanedioate => L-Lysine. meso-2,6-Diaminoheptanedioate <=> L-Lysine + CO2 (R00451, EC 4.1.1.20). Catalysed by diaminopimelate decarboxylase: AW25_261, lysA (AW25_470).

[Further reactions]
* meso-2,6-Diaminoheptanedioate => UDP-N-acetylmuramoyl-L-alanyl-gamma-D-glutamyl-meso-2,6-diaminopimelate. ATP + UDP-N-acetylmuramoyl-L-alanyl-D-glutamate + meso-2,6-Diaminoheptanedioate <=> ADP + Orthophosphate + UDP-N-acetylmuramoyl-L-alanyl-gamma-D-glutamyl-meso-2,6-diaminopimelate (R02788, EC 6.3.2.13). Catalysed by UDP-N-acetylmuramoyl-L-alanyl-D-glutamate--2,6-diaminopimelate ligase: murE (AW25_1509).
* UDP-N-acetylmuramoyl-L-alanyl-gamma-D-glutamyl-meso-2,6-diaminopimelate => UDP-N-acetylmuramoyl-L-alanyl-D-glutamyl-6-carboxy-L-lysyl-D-alanyl-D-alanine. ATP + UDP-N-acetylmuramoyl-L-alanyl-gamma-D-glutamyl-meso-2,6-diaminopimelate + D-Alanyl-D-alanine <=> ADP + Orthophosphate + UDP-N-acetylmuramoyl-L-alanyl-D-glutamyl-6-carboxy-L-lysyl-D-alanyl-D-alanine (R04617, EC 6.3.2.10). Catalysed by UDP-N-acetylmuramoyl-tripeptide--D-alanyl-D-alanine ligase: murF (AW25_1507).
* L-Homoserine <=> L-Aspartate 4-semialdehyde. L-Homoserine + NAD+ <=> L-Aspartate 4-semialdehyde + NADH + H+ (R01773, EC 1.1.1.3). Catalysed by bifunctional aspartokinase / homoserine dehydrogenase 1: AW25_1504.
* L-Homoserine <=> L-Aspartate 4-semialdehyde. L-Homoserine + NADP+ <=> L-Aspartate 4-semialdehyde + NADPH + H+ (R01775, EC 1.1.1.3). Catalysed by bifunctional aspartokinase / homoserine dehydrogenase 1: AW25_1504.

[Other genes on the map]
* AW25_304: hypothetical protein [K28703; EC 4.1.1.-]
